# Aqcoe1G154800 targets

Organism: Aquilegia coerulea
Source: PlantRegMap
Method: promoter scan with the factor's binding motif, no further support

Genes with the motif in their promoter (431):
Aqcoe0018s0011, Aqcoe0077s0001, Aqcoe0158s0001, Aqcoe0278s0002, Aqcoe1586s0001, Aqcoe1729s0001, Aqcoe1729s0002, Aqcoe1G004200, Aqcoe1G006400, Aqcoe1G007400, Aqcoe1G009600, Aqcoe1G011200, Aqcoe1G011800, Aqcoe1G013100, Aqcoe1G015300, Aqcoe1G018100, Aqcoe1G018600, Aqcoe1G024600, Aqcoe1G026900, Aqcoe1G027000, Aqcoe1G029200, Aqcoe1G029300, Aqcoe1G034500, Aqcoe1G035600, Aqcoe1G035700,
Aqcoe1G040100, Aqcoe1G043000, Aqcoe1G045500, Aqcoe1G048300, Aqcoe1G053400, Aqcoe1G053500, Aqcoe1G056200, Aqcoe1G058100, Aqcoe1G059100, Aqcoe1G059200, Aqcoe1G061900, Aqcoe1G062400, Aqcoe1G073100, Aqcoe1G078100, Aqcoe1G084500, Aqcoe1G088600, Aqcoe1G091000, Aqcoe1G100400, Aqcoe1G108400, Aqcoe1G109800, Aqcoe1G120700, Aqcoe1G148600, Aqcoe1G157200, Aqcoe1G159100, Aqcoe1G161000,
Aqcoe1G161100, Aqcoe1G168200, Aqcoe1G174200, Aqcoe1G180100, Aqcoe1G180400, Aqcoe1G191600, Aqcoe1G191800, Aqcoe1G194600, Aqcoe1G199400, Aqcoe1G203700, Aqcoe1G222600, Aqcoe1G224500, Aqcoe1G251800, Aqcoe1G264400, Aqcoe1G294200, Aqcoe1G338500, Aqcoe1G341000, Aqcoe1G341100, Aqcoe1G341200, Aqcoe1G350600, Aqcoe1G351700, Aqcoe1G367900, Aqcoe1G368700, Aqcoe1G376700, Aqcoe1G381900,
Aqcoe1G399000, Aqcoe1G407400, Aqcoe1G412500, Aqcoe1G422400, Aqcoe1G430800, Aqcoe1G431300, Aqcoe1G433400, Aqcoe1G446000, Aqcoe1G447100, Aqcoe1G453700, Aqcoe1G453800, Aqcoe1G456800, Aqcoe1G456900, Aqcoe1G458800, Aqcoe1G478200, Aqcoe1G478700, Aqcoe1G478800, Aqcoe1G487000, Aqcoe1G491100, Aqcoe1G491200, Aqcoe1G491300, Aqcoe2G001300, Aqcoe2G012000, Aqcoe2G021800, Aqcoe2G031200,
Aqcoe2G034400, Aqcoe2G034700, Aqcoe2G036900, Aqcoe2G037000, Aqcoe2G082500, Aqcoe2G082800, Aqcoe2G083200, Aqcoe2G083300, Aqcoe2G085200, Aqcoe2G103200, Aqcoe2G104100, Aqcoe2G104200, Aqcoe2G129400, Aqcoe2G152900, Aqcoe2G156000, Aqcoe2G157300, Aqcoe2G189700, Aqcoe2G215600, Aqcoe2G219400, Aqcoe2G221900, Aqcoe2G240600, Aqcoe2G241100, Aqcoe2G246200, Aqcoe2G254000, Aqcoe2G272300,
Aqcoe2G272400, Aqcoe2G275600, Aqcoe2G279600, Aqcoe2G298300, Aqcoe2G302500, Aqcoe2G320100, Aqcoe2G329800, Aqcoe2G329900, Aqcoe2G336200, Aqcoe2G336300, Aqcoe2G342200, Aqcoe2G346600, Aqcoe2G348400, Aqcoe2G348500, Aqcoe2G366900, Aqcoe2G369500, Aqcoe2G377800, Aqcoe2G378400, Aqcoe2G383000, Aqcoe2G395100, Aqcoe2G395500, Aqcoe2G403000, Aqcoe2G414500, Aqcoe2G418800, Aqcoe2G430100,
Aqcoe3G023900, Aqcoe3G038400, Aqcoe3G040600, Aqcoe3G042400, Aqcoe3G070900, Aqcoe3G075600, Aqcoe3G085600, Aqcoe3G087300, Aqcoe3G091800, Aqcoe3G097800, Aqcoe3G119700, Aqcoe3G128900, Aqcoe3G142100, Aqcoe3G151000, Aqcoe3G154000, Aqcoe3G154100, Aqcoe3G159300, Aqcoe3G177400, Aqcoe3G178400, Aqcoe3G198100, Aqcoe3G198500, Aqcoe3G205000, Aqcoe3G205700, Aqcoe3G211300, Aqcoe3G214900,
Aqcoe3G218400, Aqcoe3G233200, Aqcoe3G238800, Aqcoe3G251600, Aqcoe3G260600, Aqcoe3G265400, Aqcoe3G273200, Aqcoe3G291500, Aqcoe3G294700, Aqcoe3G296300, Aqcoe3G323600, Aqcoe3G326900, Aqcoe3G328200, Aqcoe3G337800, Aqcoe3G339600, Aqcoe3G342800, Aqcoe3G345800, Aqcoe3G348000, Aqcoe3G352000, Aqcoe3G361100, Aqcoe3G367100, Aqcoe3G370400, Aqcoe3G370500, Aqcoe3G375600, Aqcoe3G382000,
Aqcoe3G383900, Aqcoe3G384000, Aqcoe3G394900, Aqcoe3G397600, Aqcoe3G417000, Aqcoe3G427400, Aqcoe3G436200, Aqcoe4G001100, Aqcoe4G005700, Aqcoe4G007900, Aqcoe4G008200, Aqcoe4G040000, Aqcoe4G048400, Aqcoe4G048500, Aqcoe4G059700, Aqcoe4G065900, Aqcoe4G080000, Aqcoe4G088500, Aqcoe4G091000, Aqcoe4G095300, Aqcoe4G095500, Aqcoe4G099100, Aqcoe4G102200, Aqcoe4G102700, Aqcoe4G127800,
Aqcoe4G139500, Aqcoe4G140000, Aqcoe4G162200, Aqcoe4G172500, Aqcoe4G184400, Aqcoe4G188700, Aqcoe4G191700, Aqcoe4G198500, Aqcoe4G205200, Aqcoe4G237700, Aqcoe4G254900, Aqcoe4G259400, Aqcoe4G259600, Aqcoe4G264300, Aqcoe4G270800, Aqcoe4G270900, Aqcoe4G277400, Aqcoe5G008900, Aqcoe5G013000, Aqcoe5G014500, Aqcoe5G022300, Aqcoe5G026000, Aqcoe5G028300, Aqcoe5G028400, Aqcoe5G029900,
Aqcoe5G030000, Aqcoe5G030400, Aqcoe5G033500, Aqcoe5G041500, Aqcoe5G041600, Aqcoe5G044900, Aqcoe5G045200, Aqcoe5G046000, Aqcoe5G047200, Aqcoe5G052900, Aqcoe5G055400, Aqcoe5G062300, Aqcoe5G064700, Aqcoe5G067700, Aqcoe5G069700, Aqcoe5G080100, Aqcoe5G084900, Aqcoe5G087900, Aqcoe5G088000, Aqcoe5G103800, Aqcoe5G106400, Aqcoe5G114400, Aqcoe5G115200, Aqcoe5G115400, Aqcoe5G119100,
Aqcoe5G139900, Aqcoe5G161900, Aqcoe5G169500, Aqcoe5G183700, Aqcoe5G185600, Aqcoe5G199400, Aqcoe5G203400, Aqcoe5G211000, Aqcoe5G212300, Aqcoe5G212500, Aqcoe5G212700, Aqcoe5G216500, Aqcoe5G222100, Aqcoe5G242600, Aqcoe5G253200, Aqcoe5G253300, Aqcoe5G256200, Aqcoe5G264100, Aqcoe5G270800, Aqcoe5G272800, Aqcoe5G294700, Aqcoe5G298300, Aqcoe5G308500, Aqcoe5G328200, Aqcoe5G335400,
Aqcoe5G337800, Aqcoe5G344900, Aqcoe5G353300, Aqcoe5G356400, Aqcoe5G357000, Aqcoe5G362600, Aqcoe5G379200, Aqcoe5G380300, Aqcoe5G380400, Aqcoe5G389700, Aqcoe5G389800, Aqcoe5G395900, Aqcoe5G414900, Aqcoe5G437500, Aqcoe5G449300, Aqcoe5G453500, Aqcoe5G456500, Aqcoe5G468400, Aqcoe5G469300, Aqcoe6G001800, Aqcoe6G009100, Aqcoe6G009800, Aqcoe6G011600, Aqcoe6G011700, Aqcoe6G013800,
Aqcoe6G016300, Aqcoe6G024200, Aqcoe6G030300, Aqcoe6G057800, Aqcoe6G072100, Aqcoe6G076100, Aqcoe6G080500, Aqcoe6G081600, Aqcoe6G085800, Aqcoe6G085900, Aqcoe6G086000, Aqcoe6G095500, Aqcoe6G095600, Aqcoe6G104700, Aqcoe6G117200, Aqcoe6G129800, Aqcoe6G130600, Aqcoe6G139400, Aqcoe6G141400, Aqcoe6G156700, Aqcoe6G181600, Aqcoe6G192900, Aqcoe6G201700, Aqcoe6G201800, Aqcoe6G205600,
Aqcoe6G213800, Aqcoe6G218700, Aqcoe6G220700, Aqcoe6G229900, Aqcoe6G234800, Aqcoe6G238500, Aqcoe6G241300, Aqcoe6G250300, Aqcoe6G251000, Aqcoe6G254600, Aqcoe6G255700, Aqcoe6G272200, Aqcoe6G279500, Aqcoe6G283800, Aqcoe6G283900, Aqcoe6G289600, Aqcoe6G289700, Aqcoe6G290500, Aqcoe6G293600, Aqcoe6G303900, Aqcoe6G311400, Aqcoe7G004300, Aqcoe7G004400, Aqcoe7G004500, Aqcoe7G010500,
Aqcoe7G011400, Aqcoe7G017500, Aqcoe7G024100, Aqcoe7G032500, Aqcoe7G032600, Aqcoe7G082800, Aqcoe7G083500, Aqcoe7G090000, Aqcoe7G096300, Aqcoe7G101300, Aqcoe7G112100, Aqcoe7G113500, Aqcoe7G131900, Aqcoe7G134900, Aqcoe7G138300, Aqcoe7G139100, Aqcoe7G164600, Aqcoe7G166300, Aqcoe7G178800, Aqcoe7G180100, Aqcoe7G190400, Aqcoe7G197800, Aqcoe7G212900, Aqcoe7G216700, Aqcoe7G239400,
Aqcoe7G242500, Aqcoe7G245500, Aqcoe7G247300, Aqcoe7G247500, Aqcoe7G247700, Aqcoe7G262500, Aqcoe7G263600, Aqcoe7G268800, Aqcoe7G289300, Aqcoe7G290000, Aqcoe7G304200, Aqcoe7G320900, Aqcoe7G329400, Aqcoe7G335500, Aqcoe7G339100, Aqcoe7G339800, Aqcoe7G349900, Aqcoe7G350500, Aqcoe7G350700, Aqcoe7G385500, Aqcoe7G387000, Aqcoe7G387100, Aqcoe7G401500, Aqcoe7G402700, Aqcoe7G402900,
Aqcoe7G410100, Aqcoe7G411200, Aqcoe7G413900, Aqcoe7G426500, Aqcoe7G430000, Aqcoe7G437200
